A KEGG organism pathway
Organism: Staphylococcus hsinchuensis (Prokaryotes > Bacteria > Bacilli > Staphylococcus)
Projected from a reference pathway through KEGG orthologs, so not all of it need apply to this organism.
Only part of this genome's gene assignments is listed here.

[Reaction sequence 1]
1. Acetyl-[acyl-carrier protein] + Malonyl-[acyl-carrier protein] => Acetoacetyl-[acp]. Acetyl-[acyl-carrier protein] + Malonyl-[acyl-carrier protein] <=> Acetoacetyl-[acp] + CO2 + Acyl-carrier protein (R04355, EC 2.3.1.179). Catalysed by 3-oxoacyl-[acyl-carrier-protein] synthase II: fabF (QQM35_06335).
2. Acetoacetyl-[acp] <=> (3R)-3-Hydroxybutanoyl-[acyl-carrier protein]. (3R)-3-Hydroxybutanoyl-[acyl-carrier protein] + NADP+ <=> Acetoacetyl-[acp] + NADPH + H+ (R04533, EC 1.1.1.100). Catalysed by 3-oxoacyl-[acyl-carrier protein] reductase: QQM35_07695.
3. (3R)-3-Hydroxybutanoyl-[acyl-carrier protein] <=> But-2-enoyl-[acyl-carrier protein]. (3R)-3-Hydroxybutanoyl-[acyl-carrier protein] <=> But-2-enoyl-[acyl-carrier protein] + H2O (R04428, EC 4.2.1.59). Catalysed by 3-hydroxyacyl-[acyl-carrier-protein] dehydratase: fabZ (QQM35_00175).
4. But-2-enoyl-[acyl-carrier protein] <=> Butyryl-[acp]. Butyryl-[acp] + NAD+ <=> But-2-enoyl-[acyl-carrier protein] + NADH + H+ (R04429, EC 1.3.1.9). Catalysed by enoyl-[acyl-carrier protein] reductase I: fabI (QQM35_06425). Alternatively: Butyryl-[acp] + NADP+ <=> But-2-enoyl-[acyl-carrier protein] + NADPH + H+ (R04430, EC 1.3.1.10). Catalysed by enoyl-[acyl-carrier protein] reductase I: fabI.
5. Butyryl-[acp] + Malonyl-[acyl-carrier protein] => 3-Oxohexanoyl-[acp]. Butyryl-[acp] + Malonyl-[acyl-carrier protein] <=> 3-Oxohexanoyl-[acp] + CO2 + Acyl-carrier protein (R04952, EC 2.3.1.179). Catalysed by 3-oxoacyl-[acyl-carrier-protein] synthase II: fabF.
6. 3-Oxohexanoyl-[acp] <=> (3R)-3-Hydroxyhexanoyl-[acyl-carrier protein]. (3R)-3-Hydroxyhexanoyl-[acyl-carrier protein] + NADP+ <=> 3-Oxohexanoyl-[acp] + NADPH + H+ (R04953, EC 1.1.1.100). Catalysed by 3-oxoacyl-[acyl-carrier protein] reductase: QQM35_07695.
7. (3R)-3-Hydroxyhexanoyl-[acyl-carrier protein] <=> trans-Hex-2-enoyl-[acp]. (3R)-3-Hydroxyhexanoyl-[acyl-carrier protein] <=> trans-Hex-2-enoyl-[acp] + H2O (R04954, EC 4.2.1.59). Catalysed by 3-hydroxyacyl-[acyl-carrier-protein] dehydratase: fabZ.
8. trans-Hex-2-enoyl-[acp] <=> Hexanoyl-[acp]. Hexanoyl-[acp] + NAD+ <=> trans-Hex-2-enoyl-[acp] + NADH + H+ (R04955, EC 1.3.1.9). Catalysed by enoyl-[acyl-carrier protein] reductase I: fabI. Alternatively: Hexanoyl-[acp] + NADP+ <=> trans-Hex-2-enoyl-[acp] + NADPH + H+ (R04956, EC 1.3.1.10). Catalysed by enoyl-[acyl-carrier protein] reductase I: fabI.
9. Hexanoyl-[acp] + Malonyl-[acyl-carrier protein] => 3-Oxooctanoyl-[acp]. Hexanoyl-[acp] + Malonyl-[acyl-carrier protein] <=> 3-Oxooctanoyl-[acp] + CO2 + Acyl-carrier protein (R04957, EC 2.3.1.179). Catalysed by 3-oxoacyl-[acyl-carrier-protein] synthase II: fabF.
10. 3-Oxooctanoyl-[acp] <=> (3R)-3-Hydroxyoctanoyl-[acyl-carrier protein]. (3R)-3-Hydroxyoctanoyl-[acyl-carrier protein] + NADP+ <=> 3-Oxooctanoyl-[acp] + NADPH + H+ (R04536, EC 1.1.1.100). Catalysed by 3-oxoacyl-[acyl-carrier protein] reductase: QQM35_07695.
11. (3R)-3-Hydroxyoctanoyl-[acyl-carrier protein] <=> trans-Oct-2-enoyl-[acp]. (3R)-3-Hydroxyoctanoyl-[acyl-carrier protein] <=> trans-Oct-2-enoyl-[acp] + H2O (R04537, EC 4.2.1.59). Catalysed by 3-hydroxyacyl-[acyl-carrier-protein] dehydratase: fabZ.
12. trans-Oct-2-enoyl-[acp] <=> Octanoyl-[acp]. Octanoyl-[acp] + NAD+ <=> trans-Oct-2-enoyl-[acp] + NADH + H+ (R04958, EC 1.3.1.9). Catalysed by enoyl-[acyl-carrier protein] reductase I: fabI. Alternatively: Octanoyl-[acp] + NADP+ <=> trans-Oct-2-enoyl-[acp] + NADPH + H+ (R04959, EC 1.3.1.10). Catalysed by enoyl-[acyl-carrier protein] reductase I: fabI.
13. Octanoyl-[acp] + Malonyl-[acyl-carrier protein] => 3-Oxodecanoyl-[acp]. Octanoyl-[acp] + Malonyl-[acyl-carrier protein] <=> 3-Oxodecanoyl-[acp] + CO2 + Acyl-carrier protein (R04960, EC 2.3.1.179). Catalysed by 3-oxoacyl-[acyl-carrier-protein] synthase II: fabF.
14. 3-Oxodecanoyl-[acp] <=> (3R)-3-Hydroxydecanoyl-[acyl-carrier protein]. (3R)-3-Hydroxydecanoyl-[acyl-carrier protein] + NADP+ <=> 3-Oxodecanoyl-[acp] + NADPH (R04534, EC 1.1.1.100). Catalysed by 3-oxoacyl-[acyl-carrier protein] reductase: QQM35_07695.
15. (3R)-3-Hydroxydecanoyl-[acyl-carrier protein] <=> trans-Dec-2-enoyl-[acp]. (3R)-3-Hydroxydecanoyl-[acyl-carrier protein] <=> trans-Dec-2-enoyl-[acp] + H2O (R04535, EC 4.2.1.59). Catalysed by 3-hydroxyacyl-[acyl-carrier-protein] dehydratase: fabZ.
16. trans-Dec-2-enoyl-[acp] <=> Decanoyl-[acp]. Decanoyl-[acp] + NAD+ <=> trans-Dec-2-enoyl-[acp] + NADH + H+ (R04961, EC 1.3.1.9). Catalysed by enoyl-[acyl-carrier protein] reductase I: fabI. Alternatively: Decanoyl-[acp] + NADP+ <=> trans-Dec-2-enoyl-[acp] + NADPH + H+ (R04962, EC 1.3.1.10). Catalysed by enoyl-[acyl-carrier protein] reductase I: fabI.
17. Decanoyl-[acp] + Malonyl-[acyl-carrier protein] => 3-Oxododecanoyl-[acp]. Decanoyl-[acp] + Malonyl-[acyl-carrier protein] <=> 3-Oxododecanoyl-[acp] + CO2 + Acyl-carrier protein (R04963, EC 2.3.1.179). Catalysed by 3-oxoacyl-[acyl-carrier-protein] synthase II: fabF.
18. 3-Oxododecanoyl-[acp] <=> (3R)-3-Hydroxydodecanoyl-[acyl-carrier protein]. (3R)-3-Hydroxydodecanoyl-[acyl-carrier protein] + NADP+ <=> 3-Oxododecanoyl-[acp] + NADPH + H+ (R04964, EC 1.1.1.100). Catalysed by 3-oxoacyl-[acyl-carrier protein] reductase: QQM35_07695.
19. (3R)-3-Hydroxydodecanoyl-[acyl-carrier protein] <=> trans-Dodec-2-enoyl-[acp]. (3R)-3-Hydroxydodecanoyl-[acyl-carrier protein] <=> trans-Dodec-2-enoyl-[acp] + H2O (R04965, EC 4.2.1.59). Catalysed by 3-hydroxyacyl-[acyl-carrier-protein] dehydratase: fabZ.
20. trans-Dodec-2-enoyl-[acp] <=> Dodecanoyl-[acyl-carrier protein]. Dodecanoyl-[acyl-carrier protein] + NAD+ <=> trans-Dodec-2-enoyl-[acp] + NADH + H+ (R04724, EC 1.3.1.9). Catalysed by enoyl-[acyl-carrier protein] reductase I: fabI. Alternatively: Dodecanoyl-[acyl-carrier protein] + NADP+ <=> trans-Dodec-2-enoyl-[acp] + NADPH + H+ (R04725, EC 1.3.1.10). Catalysed by enoyl-[acyl-carrier protein] reductase I: fabI.
21. Dodecanoyl-[acyl-carrier protein] + Malonyl-[acyl-carrier protein] => 3-Oxotetradecanoyl-[acp]. Dodecanoyl-[acyl-carrier protein] + Malonyl-[acyl-carrier protein] <=> 3-Oxotetradecanoyl-[acp] + CO2 + Acyl-carrier protein (R04726, EC 2.3.1.179). Catalysed by 3-oxoacyl-[acyl-carrier-protein] synthase II: fabF.
22. 3-Oxotetradecanoyl-[acp] <=> (3R)-3-Hydroxytetradecanoyl-[acyl-carrier protein]. (3R)-3-Hydroxytetradecanoyl-[acyl-carrier protein] + NADP+ <=> 3-Oxotetradecanoyl-[acp] + NADPH + H+ (R04566, EC 1.1.1.100). Catalysed by 3-oxoacyl-[acyl-carrier protein] reductase: QQM35_07695.
23. (3R)-3-Hydroxytetradecanoyl-[acyl-carrier protein] <=> trans-Tetradec-2-enoyl-[acp]. (3R)-3-Hydroxytetradecanoyl-[acyl-carrier protein] <=> trans-Tetradec-2-enoyl-[acp] + H2O (R04568, EC 4.2.1.59). Catalysed by 3-hydroxyacyl-[acyl-carrier-protein] dehydratase: fabZ.
24. trans-Tetradec-2-enoyl-[acp] <=> Tetradecanoyl-[acp]. Tetradecanoyl-[acp] + NAD+ <=> trans-Tetradec-2-enoyl-[acp] + NADH + H+ (R04966, EC 1.3.1.9). Catalysed by enoyl-[acyl-carrier protein] reductase I: fabI. Alternatively: Tetradecanoyl-[acp] + NADP+ <=> trans-Tetradec-2-enoyl-[acp] + NADPH + H+ (R04967, EC 1.3.1.10). Catalysed by enoyl-[acyl-carrier protein] reductase I: fabI.
25. Tetradecanoyl-[acp] + Malonyl-[acyl-carrier protein] => 3-Oxohexadecanoyl-[acp]. Tetradecanoyl-[acp] + Malonyl-[acyl-carrier protein] <=> 3-Oxohexadecanoyl-[acp] + CO2 + Acyl-carrier protein (R04968, EC 2.3.1.179). Catalysed by 3-oxoacyl-[acyl-carrier-protein] synthase II: fabF.
26. 3-Oxohexadecanoyl-[acp] <=> (3R)-3-Hydroxypalmitoyl-[acyl-carrier protein]. (3R)-3-Hydroxypalmitoyl-[acyl-carrier protein] + NADP+ <=> 3-Oxohexadecanoyl-[acp] + NADPH + H+ (R04543, EC 1.1.1.100). Catalysed by 3-oxoacyl-[acyl-carrier protein] reductase: QQM35_07695.
27. (3R)-3-Hydroxypalmitoyl-[acyl-carrier protein] <=> trans-Hexadec-2-enoyl-[acp]. (3R)-3-Hydroxypalmitoyl-[acyl-carrier protein] <=> trans-Hexadec-2-enoyl-[acp] + H2O (R04544, EC 4.2.1.59). Catalysed by 3-hydroxyacyl-[acyl-carrier-protein] dehydratase: fabZ.
28. trans-Hexadec-2-enoyl-[acp] <=> Hexadecanoyl-[acp]. Hexadecanoyl-[acp] + NAD+ <=> trans-Hexadec-2-enoyl-[acp] + NADH + H+ (R04969, EC 1.3.1.9). Catalysed by enoyl-[acyl-carrier protein] reductase I: fabI. Alternatively: Hexadecanoyl-[acp] + NADP+ <=> trans-Hexadec-2-enoyl-[acp] + NADPH + H+ (R04970, EC 1.3.1.10). Catalysed by enoyl-[acyl-carrier protein] reductase I: fabI.

[Further reactions]
* Acetyl-CoA <=> Malonyl-CoA. ATP + Acetyl-CoA + HCO3- <=> ADP + Orthophosphate + Malonyl-CoA (R00742, EC 6.4.1.2). Catalysed by acetyl-CoA carboxylase, biotin carboxylase subunit: accC (QQM35_08765), QQM35_09150; acetyl-CoA carboxylase carboxyl transferase subunit beta: accD (QQM35_09620).
* Malonyl-CoA => Malonyl-[acyl-carrier protein]. Malonyl-CoA + Acyl-carrier protein <=> CoA + Malonyl-[acyl-carrier protein] (R01626, EC 2.3.1.39). Catalysed by [acyl-carrier-protein] S-malonyltransferase: fabD (QQM35_07430).
* Hexadecanoic acid => Palmitoyl-CoA. ATP + Hexadecanoic acid + CoA <=> AMP + Palmitoyl-CoA + Diphosphate (R01280, EC 6.2.1.3). Catalysed by long-chain-fatty-acid---CoA ligase: QQM35_03380.
* Acyl-[acyl-carrier protein] + Malonyl-[acyl-carrier protein] => 3-Oxoacyl-[acyl-carrier protein]. Acyl-[acyl-carrier protein] + Malonyl-[acyl-carrier protein] <=> 3-Oxoacyl-[acyl-carrier protein] + CO2 + Acyl-carrier protein (R02768, EC 2.3.1.179). Catalysed by 3-oxoacyl-[acyl-carrier-protein] synthase II: fabF.
* 3-Oxoacyl-[acyl-carrier protein] <=> (3R)-3-Hydroxyacyl-[acyl-carrier protein]. (3R)-3-Hydroxyacyl-[acyl-carrier protein] + NADP+ <=> 3-Oxoacyl-[acyl-carrier protein] + NADPH + H+ (R02767, EC 1.1.1.100). Catalysed by 3-oxoacyl-[acyl-carrier protein] reductase: QQM35_07695.
* (3R)-3-Hydroxyacyl-[acyl-carrier protein] <=> trans-2,3-Dehydroacyl-[acyl-carrier protein]. (3R)-3-Hydroxyacyl-[acyl-carrier protein] <=> trans-2,3-Dehydroacyl-[acyl-carrier protein] + H2O (R10208, EC 4.2.1.59). Catalysed by 3-hydroxyacyl-[acyl-carrier-protein] dehydratase: fabZ.
* trans-2,3-Dehydroacyl-[acyl-carrier protein] <=> Acyl-[acyl-carrier protein]. Acyl-[acyl-carrier protein] + NAD+ <=> trans-2,3-Dehydroacyl-[acyl-carrier protein] + NADH + H+ (R01403, EC 1.3.1.9). Catalysed by enoyl-[acyl-carrier protein] reductase I: fabI.
* trans-2,3-Dehydroacyl-[acyl-carrier protein] <=> Acyl-[acyl-carrier protein]. Acyl-[acyl-carrier protein] + NADP+ <=> trans-2,3-Dehydroacyl-[acyl-carrier protein] + NADPH + H+ (R01404, EC 1.3.1.10). Catalysed by enoyl-[acyl-carrier protein] reductase I: fabI.
* Hexadecanoyl-[acp] + Malonyl-[acyl-carrier protein] => 3-Oxostearoyl-[acp]. Hexadecanoyl-[acp] + Malonyl-[acyl-carrier protein] <=> 3-Oxostearoyl-[acp] + Acyl-carrier protein + CO2 (R07762, EC 2.3.1.179). Catalysed by 3-oxoacyl-[acyl-carrier-protein] synthase II: fabF.
* 3-Oxostearoyl-[acp] <=> (3R)-3-Hydroxyoctadecanoyl-[acyl-carrier protein]. 3-Oxostearoyl-[acp] + NADPH + H+ <=> (3R)-3-Hydroxyoctadecanoyl-[acyl-carrier protein] + NADP+ (R07763, EC 1.1.1.100). Catalysed by 3-oxoacyl-[acyl-carrier protein] reductase: QQM35_07695.
* (3R)-3-Hydroxyoctadecanoyl-[acyl-carrier protein] <=> (2E)-Octadecenoyl-[acp]. (3R)-3-Hydroxyoctadecanoyl-[acyl-carrier protein] <=> (2E)-Octadecenoyl-[acp] + H2O (R07764, EC 2.3.1.-, 4.2.1.-). Catalysed by 3-hydroxyacyl-[acyl-carrier-protein] dehydratase: fabZ.
* (2E)-Octadecenoyl-[acp] <=> Octadecanoyl-[acyl-carrier protein]. (2E)-Octadecenoyl-[acp] + NADH + H+ <=> Octadecanoyl-[acyl-carrier protein] + NAD+ (R07765, EC 1.3.1.9). Catalysed by enoyl-[acyl-carrier protein] reductase I: fabI.
* Long-chain fatty acid => Long-chain acyl-CoA. ATP + Long-chain fatty acid + CoA <=> AMP + Diphosphate + Long-chain acyl-CoA (R00390, EC 6.2.1.3). Catalysed by long-chain-fatty-acid---CoA ligase: QQM35_03380.

This pathway is Fatty acid biosynthesis - Staphylococcus hsinchuensis.
KEGG pathway shsi00061
Class: Metabolism > Lipid metabolism

[Modules complete in this genome]
* beta-Oxidation, acyl-CoA synthesis (M00086)
* Fatty acid biosynthesis, elongation (M00083)
